MapMan bin: DNA damage response > homologous recombination repair (HR) > Smc5-Smc6 complex > NSE5-NSE6 subcomplex
Species: Digitaria exilis
Database: MapMan bin assignment (PLAZA 5.0)
Identifier: 14.3.6.3
Parent bin: DNA damage response > homologous recombination repair (HR) > Smc5-Smc6 complex
Child terms with annotated genes: DNA damage response > homologous recombination repair (HR) > Smc5-Smc6 complex > NSE5-NSE6 subcomplex > component NSE5 (2); DNA damage response > homologous recombination repair (HR) > Smc5-Smc6 complex > NSE5-NSE6 subcomplex > component NSE6/SNI1 (2)

DNA damage response > homologous recombination repair (HR) > Smc5-Smc6 complex > NSE5-NSE6 subcomplex > component NSE5 (2):
- Dexi5B01G0000240
- Dexi5A01G0000260

DNA damage response > homologous recombination repair (HR) > Smc5-Smc6 complex > NSE5-NSE6 subcomplex > component NSE6/SNI1 (2):
Dexi1A01G0013190 Dexi1B01G0012480
